Organism: Triticum turgidum
Source: MapMan bin assignment (PLAZA 5.0)

Genes assigned to this bin (2):
- TRITD6Av1G223250
- TRITD6Bv1G223420

MapMan bin: Protein biosynthesis > organelle machinery > plastidial ribosome > large ribosomal subunit proteome > component psRPL9
Identifier: 17.7.2.1.7
Parent bin: Protein biosynthesis > organelle machinery > plastidial ribosome > large ribosomal subunit proteome
